EMBL GEMs Pseudonocardia ammonioxydans CGMCC 4 1877: Lysine metabolism
Organism: Pseudonocardia ammonioxydans CGMCC 4 1877
6 reactions and 9 genes.
The model file names no subsystems; reactions are grouped by the subsystem or pathway that their identifiers have in BiGG, VMH, KEGG or MetaCyc, so a group may be only a fragment of its pathway.

- L-Lysine + O2 -> CO2 + H+ + H2O + 5-Aminopentanamide in the cytosol. Lysine oxygenase (EC 1.13.12.2), encoded by WP_093348184.1.
- H2O + 5-Aminopentanamide -> 5-Aminopentanoate + Ammonia in the cytosol. APENTAMAH (EC 3.5.1.30), encoded by WP_093348179.1.
- 2-Oxoglutarate + 5-Aminopentanoate <-> L-Glutamate + 5-Oxopentanoate in the cytosol. 5-aminopentanoate:2-oxoglutarate aminotransferase (EC 2.6.1.48), encoded by WP_093339060.1.
- H2O + NAD+ + 5-Oxopentanoate -> 2 H+ + NADH + Glutarate in the cytosol. Glutarate-semialdehyde:NAD+ oxidoreductase (EC 1.2.1.20), encoded by WP_093337406.1 or WP_093341332.1 or WP_093342555.1 or WP_093347808.1 or WP_093350077.1.
- ATP + CoA + Glutarate -> ADP + Phosphate + Glutaryl-CoA in the cytosol. Glutaryl-CoA synthetase (EC 6.2.1.6), no gene assigned.
- FAD + H+ + Glutaryl-CoA -> Crotonoyl-CoA + CO2 + FADH2 in the cytosol. Glutaryl-CoA dehydrogenase (citosol) (EC 1.3.99.7), encoded by WP_093354779.1.

Genes: WP_093348179.1, WP_093339060.1, WP_093354779.1, WP_093348184.1, WP_093337406.1, WP_093341332.1, WP_093342555.1, WP_093347808.1, WP_093350077.1